Fatty acids biosynthesis in Petrocella atlantisensis

Genome GCF_900538275.1 (Clostridia); 10 of 15 orthologous groups present.

- AccA, Acetyl-CoA carboxylase alpha subunit (COG0825; EC 6.4.1.2): PATL70BA_RS08895 (WP_125137036.1, 262 aa)
- AccB, Biotin carboxyl carrier protein (COG0511): PATL70BA_RS08875 (WP_125137032.1, 162 aa)
- AccC, Biotin carboxylase (COG0439; EC 6.3.4.14): PATL70BA_RS05145 (WP_125136369.1, 481 aa), PATL70BA_RS14915 (WP_125138125.1, 421 aa)
- AccD, Acetyl-CoA carboxylase beta subunit (COG0777; EC 6.4.1.2): PATL70BA_RS08890 (WP_125137035.1, 281 aa)
- FabD, Malonyl CoA-acyl carrier protein transacylase (COG0331; EC 2.3.1.39): PATL70BA_RS08860 (WP_125137029.1, 308 aa)
- FabH, 3-oxoacyl-[acyl-carrier-protein] synthase III (COG0332; EC 2.3.1.41;EC 2.3.1.180): PATL70BA_RS08850 (WP_125137027.1, 320 aa)
- FabG, 3-oxoacyl-[acyl-carrier-protein] reductase (COG1028; EC 1.1.1.100): PATL70BA_RS01040 (WP_172596046.1, 251 aa), PATL70BA_RS04935 (WP_125136333.1, 244 aa), PATL70BA_RS05495 (WP_125136438.1, 322 aa), PATL70BA_RS05560 (WP_125136449.1, 253 aa), PATL70BA_RS08865 (WP_125137030.1, 246 aa), PATL70BA_RS09600 (WP_125137153.1, 259 aa), PATL70BA_RS12220 (WP_125137624.1, 253 aa), PATL70BA_RS12250 (WP_172596237.1, 241 aa)
- FabA, 3-hydroxymyristoyl/3-hydroxydecanoyl-[acyl carrier protein] dehydratase (COG0764; EC 4.2.1.59): PATL70BA_RS08880 (WP_125137033.1, 140 aa)
- FabB, 3-oxoacyl-[acyl-carrier-protein] synthase (COG0304; EC 2.3.1.41): PATL70BA_RS08870 (WP_125137031.1, 411 aa)
- AcpP, Acyl carrier protein (COG0236): PATL70BA_RS00260 (WP_172596036.1, 75 aa), PATL70BA_RS07315 (WP_125136761.1, 76 aa), PATL70BA_RS08855 (WP_125137028.1, 75 aa)
Not found in this genome: FabI (COG0623), PaaJ (COG0183), FadB (COG1250), CaiD (COG1024), CaiA (COG1960)
